Taurine and hypotaurine metabolism in Schizophyllum commune (strain H4-8 / FGSC 9210)
Subsystem of Path2Models BMID000000140610, a genome-scale metabolic model of Schizophyllum commune (strain H4-8 / FGSC 9210). It holds 6 reactions and 12 genes.
The model assigns no subsystems; reactions are grouped by the KEGG pathway of their KEGG reaction, so a group may be only a fragment of its pathway. Arrows are two-way because the pipeline did not curate directions.

- H2O + NAD(+) + L-glutamate <=> H(+) + NADH(2-) + NH4(+) + 2-oxoglutarate in the intracellular. L-glutamate:NAD+ oxidoreductase (deaminating) (EC 1.4.1.2, 1.4.1.3, 1.4.1.4), encoded by SCHCODRAFT_02614458 or SCHCODRAFT_02637838 or SCHCODRAFT_02607326.
- H2O + L-alanine zwitterion + NAD(+) <=> H(+) + NADH(2-) + NH4(+) + pyruvate in the intracellular. L-Alanine:NAD+ oxidoreductase (deaminating) (EC 1.4.1.1), encoded by SCHCODRAFT_02617999 or SCHCODRAFT_02643927.
- H(+) + L-cysteate(1-) <=> CO(2) + taurine in the intracellular. 3-Sulfo-L-alanine carboxy-lyase (taurine-forming) (EC 4.1.1.-, 4.1.1.15, 4.1.1.29), encoded by SCHCODRAFT_02636719 or SCHCODRAFT_02626039.
- H(+) + 3-sulfino-L-alanine <=> CO(2) + hypotaurine zwitterion in the intracellular. 3-Sulfino-L-alanine carboxy-lyase (EC 4.1.1.15, 4.1.1.29), encoded by SCHCODRAFT_02636719 or SCHCODRAFT_02626039.
- taurine + (5-L-Glutamyl)-peptide <=> a peptide + 5-Glutamyl-taurine in the intracellular. (5-L-glutamyl)-peptide:taurine 5-glutamyltransferase (EC 2.3.2.2), encoded by SCHCODRAFT_02612027 or SCHCODRAFT_02565008 or SCHCODRAFT_02482742 or SCHCODRAFT_02635271.
- acetyl phosphate(2-) + ADP <=> acetate + ATP in the intracellular. ATP:acetate phosphotransferase (EC 2.7.2.1, 2.7.2.15), encoded by SCHCODRAFT_02631970.

Genes: SCHCODRAFT_02614458, SCHCODRAFT_02637838, SCHCODRAFT_02607326, SCHCODRAFT_02636719, SCHCODRAFT_02626039, SCHCODRAFT_02612027, SCHCODRAFT_02565008, SCHCODRAFT_02482742, SCHCODRAFT_02635271, SCHCODRAFT_02631970, SCHCODRAFT_02617999, SCHCODRAFT_02643927